Benzoate degradation in Thielavia heterothallica (strain ATCC 42464 / BCRC 31852 / DSM 1799)
Subsystem of Path2Models BMID000000142733, a genome-scale metabolic model of Thielavia heterothallica (strain ATCC 42464 / BCRC 31852 / DSM 1799). It holds 4 reactions and 6 genes.
The model assigns no subsystems; reactions are grouped by the KEGG pathway of their KEGG reaction, so a group may be only a fragment of its pathway. Arrows are two-way because the pipeline did not curate directions.

reaction | equation | compartment | EC | gene rule | PMID
(S)-3-Hydroxybutanoyl-CoA hydro-lyase | H2O + crotonoyl-CoA(4-) ⇌ (S)-3-hydroxybutanoyl-CoA(4-) | intracellular | 4.2.1.-, 4.2.1.116, 4.2.1.17, 4.2.1.55 | MYCTH_2303755 | -
(S)-3-Hydroxybutanoyl-CoA:NADP+ oxidoreductase | H(+) + acetoacetyl-CoA(4-) + NADPH ⇌ (S)-3-hydroxybutanoyl-CoA(4-) + NADP(+) | intracellular | 1.1.1.157, 1.1.1.35 | MYCTH_2301113 | -
Acetyl-CoA:acetyl-CoA C-acetyltransferase | CoA + acetoacetyl-CoA(4-) ⇌ 2 acetyl-CoA(4-) | intracellular | 2.3.1.16, 2.3.1.9 | MYCTH_105847 or MYCTH_2298614 | -
Catechol:oxygen 1,2-oxidoreductase(decyclizing) | 2 H(+) + cis,cis-muconate ⇌ catechol + dioxygen | intracellular | 1.13.11.1 | MYCTH_2303921 or MYCTH_52082 | -